Hydrogen sulfide biosynthesis in Actinoplanes octamycinicus

Class: Sulfur metabolism. Proteins placed by automatic annotation (unreviewed entries).

Sub-pathway: sulfite from sulfate
Step 2 of 3: adenylyl-sulfate kinase (EC 2.7.1.25). Genes: cysC (BJY16_002422, A0A7W7M6M8)
  adenosine 5'-phosphosulfate + ATP = 3'-phosphoadenylyl sulfate + ADP + H(+) [RHEA:24152]
